Purine biosynthesis in Marinimicrobium C6131

Genome GCF_026153455.1 (Gammaproteobacteria); 16 of 20 orthologous groups present.

- PurF, Glutamine phosphoribosylpyrophosphate amidotransferase (COG0034; EC 2.4.2.14): OOT55_RS06105 (WP_265368241.1, 511 aa)
  5-phospho-beta-D-ribosylamine + L-glutamate + diphosphate = 5-phospho-alpha-D-ribose 1-diphosphate + L-glutamine + H2O
- PurD, Phosphoribosylamine-glycine ligase (COG0151; EC 6.3.4.13): OOT55_RS02025 (WP_265367498.1, 428 aa)
  5-phospho-beta-D-ribosylamine + glycine + ATP = N(1)-(5-phospho-beta-D-ribosyl)glycinamide + ADP + phosphate + H(+)
- PurN, Folate-dependent phosphoribosylglycinamide formyltransferase (COG0299; EC 2.1.2.2): OOT55_RS01545 (WP_265367408.1, 221 aa)
  N(1)-(5-phospho-beta-D-ribosyl)glycinamide + (6R)-10-formyltetrahydrofolate = N(2)-formyl-N(1)-(5-phospho-beta-D-ribosyl)glycinamide + (6S)-5,6,7,8-tetrahydrofolate + H(+)
- PurU, Formyltetrahydrofolate hydrolase (COG0788; EC 3.5.1.10): OOT55_RS08135 (WP_265368595.1, 286 aa)
  (6R)-10-formyltetrahydrofolate + H2O = (6S)-5,6,7,8-tetrahydrofolate + formate + H(+)
- PurL1, Phosphoribosylformylglycinamidine (FGAM) synthase, synthetase domain (COG0046; EC 6.3.5.3): OOT55_RS07035 (WP_265368399.1, 1288 aa)
  N(2)-formyl-N(1)-(5-phospho-beta-D-ribosyl)glycinamide + L-glutamine + ATP + H2O = 2-formamido-N(1)-(5-O-phospho-beta-D-ribosyl)acetamidine + L-glutamate + ADP + phosphate + H(+)
- PurL2, Phosphoribosylformylglycinamidine (FGAM) synthase, glutamine amidotransferase domain (COG0047; EC 6.3.5.3): OOT55_RS07035 (WP_265368399.1, 1288 aa)
  N(2)-formyl-N(1)-(5-phospho-beta-D-ribosyl)glycinamide + L-glutamine + ATP + H2O = 2-formamido-N(1)-(5-O-phospho-beta-D-ribosyl)acetamidine + L-glutamate + ADP + phosphate + H(+)
- PurM, Phosphoribosylaminoimidazole (AIR) synthetase (COG0150; EC 6.3.3.1): OOT55_RS01550 (WP_265367409.1, 355 aa)
  2-formamido-N(1)-(5-O-phospho-beta-D-ribosyl)acetamidine + ATP = 5-amino-1-(5-phospho-beta-D-ribosyl)imidazole + ADP + phosphate + H(+)
- PurK, Phosphoribosylaminoimidazole carboxylase (NCAIR synthetase) (COG0026; EC 6.3.4.18): OOT55_RS10360 (WP_265365802.1, 354 aa)
  5-amino-1-(5-phospho-beta-D-ribosyl)imidazole + hydrogencarbonate + ATP = 5-carboxyamino-1-(5-phospho-D-ribosyl)imidazole + ADP + phosphate + 2 H(+)
- PurE, Phosphoribosylcarboxyaminoimidazole (NCAIR) mutase (COG0041; EC 5.4.99.18): OOT55_RS10365 (WP_265365803.1, 169 aa)
  5-carboxyamino-1-(5-phospho-D-ribosyl)imidazole + H(+) = 5-amino-1-(5-phospho-D-ribosyl)imidazole-4-carboxylate
- PurC, Phosphoribosylaminoimidazole-succinocarboxamide (SAICAR) synthase (COG0152; EC 6.3.2.6): OOT55_RS02135 (WP_265367518.1, 368 aa)
  5-amino-1-(5-phospho-D-ribosyl)imidazole-4-carboxylate + L-aspartate + ATP = (2S)-2-[5-amino-1-(5-phospho-beta-D-ribosyl)imidazole-4-carboxamido]succinate + ADP + phosphate + 2 H(+)
- PurB, Adenylosuccinate lyase (COG0015; EC 4.3.2.2): OOT55_RS03150 (WP_265367707.1, 460 aa)
  (1) N(6)-(1,2-dicarboxyethyl)-AMP = fumarate + AMP. (2) (2S)-2-[5-amino-1-(5-phospho-beta-D-ribosyl)imidazole-4-carboxamido]succinate = 5-amino-1-(5-phospho-beta-D-ribosyl)imidazole-4-carboxamide + fumarate
- PurH, Phosphoribosylaminoimidazolecarboxamide formyltransferase (AICAR transformylase) (COG0138; EC 2.1.2.3): OOT55_RS02030 (WP_265367499.1, 524 aa)
  (6R)-10-formyltetrahydrofolate + 5-amino-1-(5-phospho-beta-D-ribosyl)imidazole-4-carboxamide = 5-formamido-1-(5-phospho-D-ribosyl)imidazole-4-carboxamide + (6S)-5,6,7,8-tetrahydrofolate
- PurA, Adenylosuccinate synthase (COG0104; EC 6.3.4.4): OOT55_RS10185 (WP_265365769.1, 431 aa)
  IMP + L-aspartate + GTP = N(6)-(1,2-dicarboxyethyl)-AMP + GDP + phosphate + 2 H(+)
- GuaB, IMP dehydrogenase/GMP reductase (COG0516; EC 1.1.1.205): OOT55_RS03525 (WP_265367776.1, 490 aa)
  IMP + NAD(+) + H2O = XMP + NADH + H(+)
- GuaA1, GMP synthase, glutamine amidotransferase domain (COG0518; EC 6.3.5.2): OOT55_RS03530 (WP_265367777.1, 525 aa), OOT55_RS09845 (WP_265365706.1, 235 aa)
  XMP + L-glutamine + ATP + H2O = GMP + L-glutamate + AMP + diphosphate + 2 H(+)
- GuaA2, GMP synthase, PP-ATPase domain/subunit (COG0519; EC 6.3.5.2): OOT55_RS03530 (WP_265367777.1, 525 aa)
  XMP + L-glutamine + ATP + H2O = GMP + L-glutamate + AMP + diphosphate + 2 H(+)
Not found in this genome: PurT (COG0027), PurS (COG1828), PurP (COG1759), PurO (COG3363)
